A KEGG organism pathway
Organism: Streptomyces huangiella (Prokaryotes > Bacteria > Actinomycetota > Streptomyces)
Genes are placed on KEGG's reference pathway by orthology. The organism may not use every step.
Only part of this genome's gene assignments is listed here.

## Reactions
- 4-Aminobutanoate <=> Succinate semialdehyde. 4-Aminobutanoate + 2-Oxoglutarate <=> Succinate semialdehyde + L-Glutamate (R01648, EC 2.6.1.19). Catalysed by 4-aminobutyrate aminotransferase / (S)-3-amino-2-methylpropionate transaminase / 5-aminovalerate transaminase: gabT (ABVG11_11115).
- Pyruvate => (S)-2-Acetolactate. (S)-2-Acetolactate + CO2 <=> 2 Pyruvate (R00226, EC 2.2.1.6). Catalysed by acetolactate synthase I/II/III large subunit: ABVG11_11760; acetolactate synthase I/III small subunit: ilvN (ABVG11_11755).
- Pyruvate => Acetyl-CoA. 2 Reduced ferredoxin + Acetyl-CoA + CO2 + 2 H+ <=> 2 Oxidized ferredoxin + Pyruvate + CoA (R01196, EC 1.2.7.11). Catalysed by 2-oxoglutarate/2-oxoacid ferredoxin oxidoreductase subunit beta: ABVG11_16400.
- Crotonoyl-CoA <=> (S)-3-Hydroxybutanoyl-CoA. (S)-3-Hydroxybutanoyl-CoA <=> Crotonoyl-CoA + H2O (R03026, EC 4.2.1.17). Catalysed by enoyl-CoA hydratase: ABVG11_12050.
- Crotonoyl-CoA => Butanoyl-CoA. Butanoyl-CoA + NADP+ <=> Crotonoyl-CoA + NADPH + H+ (R09738, EC 1.3.1.86). Catalysed by crotonyl-CoA reductase: ccrA (ABVG11_04165), ccrA (ABVG11_09025), ccrA (ABVG11_36690).

The pathway described above: Butanoate metabolism - Streptomyces huangiella
KEGG pathway shug00650
Class: Metabolism > Carbohydrate metabolism
